LPS lipid A biosynthesis in Enterococcus hirae ATCC 9790

Class: Bacterial outer membrane biogenesis. Proteins placed by automatic annotation (unreviewed entries).

Member: UDP-N-acetylglucosamine diphosphorylase (EC 2.7.7.23); glucosamine-1-phosphate N-acetyltransferase (EC 2.3.1.157). Genes: glmU (EHR_05620, I6S0A9)
  N-acetyl-alpha-D-glucosamine 1-phosphate + UTP + H(+) = UDP-N-acetyl-alpha-D-glucosamine + diphosphate [RHEA:13509]
  alpha-D-glucosamine 1-phosphate + acetyl-CoA = N-acetyl-alpha-D-glucosamine 1-phosphate + CoA + H(+) [RHEA:13725]
